5-phospho-alpha-D-ribose 1-diphosphate biosynthesis in Glycomyces sambucus

Class: Metabolic intermediate biosynthesis. Proteins placed by automatic annotation (unreviewed entries).

Sub-pathway: 5-phospho-alpha-D-ribose 1-diphosphate from D-ribose 5-phosphate (route I)
Step 1 of 1: ribose-phosphate diphosphokinase (EC 2.7.6.1). Genes: prs (SAMN05216298_4137, A0A1G9KM13)
  D-ribose 5-phosphate + ATP = 5-phospho-alpha-D-ribose 1-diphosphate + AMP + H(+) [RHEA:15609]
